L-alanine degradation II (to D-lactate)

Organism: Panicum hallii
Source: PhalliiCyc enzyme list, placed on PMN pathways by enzyme name (computationally predicted pathway/genome database)

Identifier: ALACAT2-PWY
Pathway class: L-alanine Degradation
Evidence in the reference record: computational

Summary (from the reference record of this pathway):
Summary from MetaCyc: Some anaerobic bacteria can ferment amino acids. [Clostridium] propionicum can ferment L-alanine as shown in this pathway and the associated pathway link. The amino group of L-alanine is transferred to 2-oxoglutarate, resulting in the formation of pyruvate and L-glutamate. 2-oxoglutarate is regenerated by NAD-dependent glutamate dehydrogenase, producing ammonia. pyruvate is reduced to (R)-lactate ((R)-lactate), which is subsequently reduced to propanoate. Pyruvate can also be oxidized to acetate and CO2 [PMID 6586495, 12603323, 11784332]. For information about the full pathway, see L-alanine fermentation to propanoate and acetate.

Steps:
1. L-alanine + 2-oxoglutarate <=> pyruvate + L-glutamate (EC 2.6.1.2; ALANINE-AMINOTRANSFERASE-RXN)
   no enzyme is linked to this step in the database
2. L-glutamate + H2O + NAD+ => 2-oxoglutarate + ammonium + NADH + H+ (EC 1.4.1.2; GLUTAMATE-DEHYDROGENASE-RXN)
   enzyme: NAD-dependent glutamate dehydrogenase, encoded by Pahal.9G055000
3. pyruvate + NADH + H+ <=> (R)-lactate + NAD+ (EC 1.1.1.28; DLACTDEHYDROGNAD-RXN)
   no enzyme is linked to this step in the database
   follows step 1

Genes (1): Pahal.9G055000
